MapMan bin: Protein translocation > endoplasmic reticulum > GET post-translational insertion system > GET4-GET5 scaffold subcomplex > component SGT2
Species: Eragrostis curvula
Database: MapMan bin assignment (PLAZA 5.0)
Identifier: 23.3.2.3.2
Parent bin: Protein translocation > endoplasmic reticulum > GET post-translational insertion system > GET4-GET5 scaffold subcomplex

Genes assigned to this bin (1):
- EJB05_40284
